Organism: Nocardioides marmotae. Proteins placed by automatic annotation (unreviewed entries).

Sub-pathway: 1-deoxy-D-xylulose 5-phosphate from D-glyceraldehyde 3-phosphate and pyruvate
Step 1 of 1: 1-deoxy-D-xylulose-5-phosphate synthase (EC 2.2.1.7). Genes: dxs (GGQ22_07025, A0A6I3IWS6)
  D-glyceraldehyde 3-phosphate + pyruvate + H(+) = 1-deoxy-D-xylulose 5-phosphate + CO2 [RHEA:12605]

Pathway: 1-deoxy-D-xylulose 5-phosphate biosynthesis (metabolic intermediate biosynthesis) in Nocardioides marmotae.
